Heme O biosynthesis in Sphingobacterium yanglingense

Class: Porphyrin-containing compound metabolism. Proteins placed by automatic annotation (unreviewed entries).

Sub-pathway: heme O from protoheme
Step 1 of 1: heme o synthase (EC 2.5.1.141). Genes: ctaB (CLV99_3413, A0A4R6WD60)
  heme b + (2E,6E)-farnesyl diphosphate + H2O = Fe(II)-heme o + diphosphate [RHEA:28070]
